Organism: Rattus rattus
Source: Rat Genome Database Pathway Ontology annotations
Evidence codes: ISO sequence orthology

Genes annotated directly (20):
- Clp1 (cleavage factor polyribonucleotide kinase subunit 1): ISO PMID:21957020
- Xrn2 (5'-3' exoribonuclease 2): ISO PMID:21957020
- Cstf2t (cleavage stimulation factor subunit 2 tau variant): ISO PMID:21957020
- Fip1l1 (factor interacting with PAPOLA and CPSF1): ISO PMID:21957020
- Cpsf6 (cleavage and polyadenylation specific factor 6): ISO PMID:21957020
- Papolg (poly(A) polymerase gamma): ISO PMID:24243805
- Cpsf7 (cleavage and polyadenylation specific factor 7): ISO PMID:21957020
- Cstf2 (cleavage stimulation factor subunit 2): ISO PMID:21957020
- Papola (poly(A) polymerase alpha): ISO PMID:24243805
- Cpsf3 (cleavage and polyadenylation specific factor 3): ISO PMID:21957020
- Cstf1 (cleavage stimulation factor subunit 1): ISO PMID:21957020
- Pcf11 (PCF11 cleavage and polyadenylation factor subunit): ISO PMID:21957020
- Cpsf1 (cleavage and polyadenylation specific factor 1): ISO PMID:21957020
- Cpsf4 (cleavage and polyadenylation specific factor 4): ISO PMID:21957020
- Pabpn1 (poly(A) binding protein nuclear 1): ISO PMID:24243805
- Wdr33 (WD repeat domain 33): ISO PMID:21957020
- Papolb (poly(A) polymerase beta): ISO PMID:24243805
- Nudt21 (nudix hydrolase 21): ISO PMID:21957020
- Sympk (symplekin scaffold protein): ISO PMID:21957020
- Dxo (decapping exoribonuclease): ISO PMID:21957020

Pathway: 3'-end pre-mRNA processing pathway
The 3'-end processing of pre-mRNA is intimately coupled to pol II transcription termination, splicing, mRNA transport and translation.
Identifier: PW:0001579
Parent terms: is a mRNA maturation pathway
